Target: Taco1
Organism: Mus musculus (translated from human by orthology)
Evidence: text mining, prediction, high-throughput screens or automatic expansion of pathway diagrams; not curated as such by hand
Identifier: Q8K0Z7
Protein name: Translational activator of cytochrome c oxidase 1

Text-mined or predicted regulation:
- Transcription factors without a cited paper, each regulates transcription of Taco1: Ctcf, Ets1, Gata2, Hnf4a, Tfap2c [PAZAR, DoRothEA confidence D]; E2f4 [ARACNe-GTEx, PAZAR, DoRothEA confidence D]; Gabpa [ENCODE-proximal]